# Renin-angiotensin system - Peromyscus maniculatus bairdii (prairie deer mouse)
KEGG pathway pmav04614
Organism: Peromyscus maniculatus bairdii (prairie deer mouse) (Eukaryotes > Animals > Mammals > Rodents)
Genes are placed on KEGG's reference pathway by orthology. The organism may not use every step.
Only part of this genome's gene assignments is listed here.
Class: Organismal Systems > Endocrine system

## Interactions and regulation (reference wiring, genes placed by orthology)
  Key: -> activation, -| inhibition, => induced expression, =| repressed expression, --- binding, -+- dissociation, ..> indirect effect, -/- lost interaction, ... state change.
  Angiotensin (1-7) -> 102909383 [MAS1]
  Ren -> Atp6ap2
  Angiotensin II -> Agtr2; Agtr1/102915006 [AGTR1]
  Angiotensin A -> Agtr2; Agtr1/102915006 [AGTR1]
  Angiotensin III -> Agtr2; Agtr1/102915006 [AGTR1]

## Genes
  102913648: peptidyl-dipeptidase A [K01283; EC 3.4.15.1]
  Ace (102928060): (RefSeq) angiotensin-converting enzyme isoform X1 [K01283; EC 3.4.15.1]
  Prcp (102918622): lysosomal Pro-X carboxypeptidase [K01285; EC 3.4.16.2]
  102919621: cathepsin G [K01319; EC 3.4.21.20]
  Prep (102926321): prolyl oligopeptidase [K01322; EC 3.4.21.26]
  Ren (102920476): renin [K01380; EC 3.4.23.15]
  Mme (102911760): (RefSeq) neprilysin [K01389; EC 3.4.24.11]
  Thop1 (102926715): thimet oligopeptidase [K01392; EC 3.4.24.15]
  Agtr1 (102911541): angiotensin II receptor type 1 [K04166]
  102915006: angiotensin II receptor type 1 [K04166]
  Agtr2 (102912646): angiotensin II receptor type 2 [K04167]
  102909383: proto-oncogene Mas [K04303]
  Cpa3 (102912200): carboxypeptidase A3 [K08780; EC 3.4.17.1]
  Agt (102926969): angiotensinogen [K09821]
  Anpep (102917991): aminopeptidase N [K11140; EC 3.4.11.2]
  Enpep (102911331): (RefSeq) glutamyl aminopeptidase [K11141; EC 3.4.11.7]
  Ctsa (102916979): cathepsin A (carboxypeptidase C) [K13289; EC 3.4.16.5]
  Atp6ap2 (102912111): renin receptor [K19514]
